Organism: Streptococcus merionis. Proteins placed by automatic annotation (unreviewed entries).

Member: phosphatidylglycerol--prolipoprotein diacylglyceryl transferase (EC 2.5.1.145). Genes: lgt (SAMEA4412692_00397, A0A239SNK8)
  L-cysteinyl-[prolipoprotein] + a 1,2-diacyl-sn-glycero-3-phospho-(1'-sn-glycerol) = an S-1,2-diacyl-sn-glyceryl-L-cysteinyl-[prolipoprotein] + sn-glycerol 1-phosphate + H(+) [RHEA:56712]

Pathway: lipoprotein biosynthesis (diacylglyceryl transfer) (protein modification) in Streptococcus merionis.
